Benzoate degradation - Stutzerimonas kunmingensis
KEGG pathway pkg00362
Organism: Stutzerimonas kunmingensis (Prokaryotes > Bacteria > other Gammaproteobacteria > Stutzerimonas)
Projected from a reference pathway through KEGG orthologs, so not all of it need apply to this organism.
Class: Metabolism > Xenobiotics biodegradation and metabolism

## Catechol ortho-cleavage, catechol => 3-oxoadipate (module M00568, complete in this genome)
(1) Catechol => cis,cis-Muconate. Catechol + Oxygen <=> cis,cis-Muconate (R00817, EC 1.13.11.1). Catalysed by catechol 1,2-dioxygenase: catA (LW136_09550).
(2) cis,cis-Muconate <=> (S)-5-Oxo-2,5-dihydrofuran-2-acetate (R06989, EC 5.5.1.1). Catalysed by muconate cycloisomerase: LW136_09540.
(3) (S)-5-Oxo-2,5-dihydrofuran-2-acetate <=> 2-Oxo-2,3-dihydrofuran-5-acetate (R06990, EC 5.3.3.4). Catalysed by muconolactone D-isomerase: catC (LW136_09545).
(4) 2-Oxo-2,3-dihydrofuran-5-acetate => 3-Oxoadipate. 2-Oxo-2,3-dihydrofuran-5-acetate + H2O <=> 3-Oxoadipate (R02991, EC 3.1.1.24). Catalysed by 3-oxoadipate enol-lactonase: pcaD (LW136_07095).

## Further reactions
- Cyclohexane-1-carboxylate => trans-4-Hydroxycyclohexanecarboxylate. Cyclohexane-1-carboxylate + 2 Reduced ferredoxin + Oxygen + 2 H+ <=> trans-4-Hydroxycyclohexanecarboxylate + 2 Oxidized ferredoxin + H2O (R13327, EC 1.14.15.40). Catalysed by ferredoxin, 2Fe-2S: fdx (LW136_06015).
- 3-Oxoadipyl-CoA => Succinyl-CoA + Acetyl-CoA. Succinyl-CoA + Acetyl-CoA <=> CoA + 3-Oxoadipyl-CoA (R00829, EC 2.3.1.16, 2.3.1.174). Catalysed by acetyl-CoA acyltransferase: fadA (LW136_09850), LW136_14010; 3-oxoadipyl-CoA thiolase: pcaF (LW136_07090).
- 2-Carboxy-2,5-dihydro-5-oxofuran-2-acetate <=> 2-Oxo-2,3-dihydrofuran-5-acetate. 2-Carboxy-2,5-dihydro-5-oxofuran-2-acetate <=> 2-Oxo-2,3-dihydrofuran-5-acetate + CO2 (R03470, EC 4.1.1.44). Catalysed by 4-carboxymuconolactone decarboxylase: LW136_06750, LW136_17980.
- 4-Hydroxybenzoyl-CoA => 4-Hydroxybenzoate. 4-Hydroxybenzoyl-CoA + H2O <=> 4-Hydroxybenzoate + CoA (R01301, EC 3.1.2.23). Catalysed by 4-hydroxybenzoyl-CoA thioesterase: ybgC (LW136_15695).
- Pimeloyl-CoA => 6-Carboxyhex-2-enoyl-CoA. Pimeloyl-CoA + NAD+ <=> 6-Carboxyhex-2-enoyl-CoA + NADH + H+ (R05311, EC 1.3.1.62). Catalysed by pimeloyl-CoA dehydrogenase large subunit: LW136_21860; pimeloyl-CoA dehydrogenase small subunit: LW136_21855.
- 3-Hydroxypimeloyl-CoA => 3-Oxopimeloyl-CoA. 3-Hydroxypimeloyl-CoA + NAD+ <=> 3-Oxopimeloyl-CoA + NADH + H+ (R05305, EC 1.1.1.35). Catalysed by 3-hydroxyacyl-CoA dehydrogenase / enoyl-CoA hydratase / 3-hydroxybutyryl-CoA epimerase / enoyl-CoA isomerase: fadB (LW136_09845); 3-hydroxyacyl-CoA dehydrogenase: LW136_21865.
- 3-Oxopimeloyl-CoA => Glutaryl-CoA. 3-Oxopimeloyl-CoA + CoA <=> Glutaryl-CoA + Acetyl-CoA (R05586, EC 2.3.1.16). Catalysed by acetyl-CoA acyltransferase: fadA, LW136_14010.
- Glutaryl-CoA => Crotonoyl-CoA. Glutaryl-CoA + Electron-transferring flavoprotein <=> Crotonoyl-CoA + Reduced electron-transferring flavoprotein + CO2 (R02488, EC 1.3.8.6). Catalysed by glutaryl-CoA dehydrogenase: LW136_20030.
- Crotonoyl-CoA => (S)-3-Hydroxybutanoyl-CoA. (S)-3-Hydroxybutanoyl-CoA <=> Crotonoyl-CoA + H2O (R03026, EC 4.2.1.17). Catalysed by enoyl-CoA hydratase: LW136_10805; 3-hydroxyacyl-CoA dehydrogenase / enoyl-CoA hydratase / 3-hydroxybutyryl-CoA epimerase / enoyl-CoA isomerase: fadB.
- (S)-3-Hydroxybutanoyl-CoA => Acetoacetyl-CoA. (S)-3-Hydroxybutanoyl-CoA + NADP+ <=> Acetoacetyl-CoA + NADPH + H+ (R01976, EC 1.1.1.157). Catalysed by 3-hydroxybutyryl-CoA dehydrogenase: LW136_19870.
- Acetoacetyl-CoA => Acetyl-CoA. 2 Acetyl-CoA <=> CoA + Acetoacetyl-CoA (R00238, EC 2.3.1.16, 2.3.1.9). Catalysed by acetyl-CoA C-acetyltransferase: LW136_05175, LW136_10765; acetyl-CoA acyltransferase: fadA, LW136_14010.
- Glutaconyl-1-CoA => Crotonoyl-CoA. Glutaconyl-1-CoA <=> Crotonoyl-CoA + CO2 (R03028, EC 1.3.8.6, 7.2.4.5). Catalysed by carboxybiotin decarboxylase: LW136_07835.
- Benzoate => (1R,6S)-1,6-Dihydroxycyclohexa-2,4-diene-1-carboxylate. Benzoate + NADH + H+ + Oxygen <=> (1R,6S)-1,6-Dihydroxycyclohexa-2,4-diene-1-carboxylate + NAD+ (R05621, EC 1.14.12.10). Catalysed by benzoate/toluate 1,2-dioxygenase subunit alpha: benA (LW136_09515); benzoate/toluate 1,2-dioxygenase subunit beta: benB (LW136_09520); benzoate/toluate 1,2-dioxygenase reductase component: LW136_09525.
- (1R,6S)-1,6-Dihydroxycyclohexa-2,4-diene-1-carboxylate => Catechol. (1R,6S)-1,6-Dihydroxycyclohexa-2,4-diene-1-carboxylate + NAD+ <=> Catechol + NADH + CO2 + H+ (R00813, EC 1.3.1.25). Catalysed by dihydroxycyclohexadiene carboxylate dehydrogenase: LW136_09530.
- Benzoate => (1R,6S)-1,6-Dihydroxycyclohexa-2,4-diene-1-carboxylate. Benzoate + NADPH + H+ + Oxygen <=> (1R,6S)-1,6-Dihydroxycyclohexa-2,4-diene-1-carboxylate + NADP+ (R05622, EC 1.14.12.10). Catalysed by benzoate/toluate 1,2-dioxygenase subunit alpha: benA; benzoate/toluate 1,2-dioxygenase subunit beta: benB; benzoate/toluate 1,2-dioxygenase reductase component: LW136_09525.

## Modules complete in this genome
- Benzoate degradation, benzoate => catechol / methylbenzoate => methylcatechol (M00551)
- Catechol ortho-cleavage, catechol => 3-oxoadipate (M00568)
